Organism: Maribacter aquivivus. Proteins placed by automatic annotation (unreviewed entries).

Sub-pathway: FAD from FMN
Step 1 of 1: FAD synthase (EC 2.7.7.2); riboflavin kinase (EC 2.7.1.26). Genes: SAMN04488007_1147 (A0A1M6LGA1)
  FMN + ATP + H(+) = FAD + diphosphate [RHEA:17237]
  riboflavin + ATP = FMN + ADP + H(+) [RHEA:14357]

Pathway: FAD biosynthesis (cofactor biosynthesis) in Maribacter aquivivus.
